PRPP biosynthesis

Organism: Chromochloris zofingiensis
Source: CzofingiensisCyc enzyme list, placed on PMN pathways by enzyme name (computationally predicted pathway/genome database)

Reaction steps:
1. D-ribose 5-phosphate + ATP => H+ + 5-phospho-α-D-ribose 1-diphosphate + AMP (EC 2.7.6.1; PRPPSYN-RXN)
   enzyme: ribose-phosphate diphosphokinase, encoded by Cz02g02260, Cz19g05060

Genes (2): Cz02g02260, Cz19g05060

Identifier: PWY0-662
Synonyms: 5-phosphoribosyl 1-pyrophosphate biosynthesis
Pathway class: Sugar Phosphate Biosynthesis
Linked pathways: D-ribose 5-phosphate -> pentose phosphate pathway (non-oxidative branch) -> ribose phosphorylation
Evidence in the reference record: experimental

Summary (from the reference record of this pathway):
General background: Phosphoribosyl-α-1-diphosphate (PRPP) is the starting point for the de novo biosynthesis of purines (see DENOVOPURINE3-PWY, superpathway of purine nucleotides de novo biosynthesis I) and histidine biosynthesis and is the phosphoribosyl donor involved in the biosynthesis and salvage of pyrimidines (see UMP biosynthesis, pyrimidine salvage pathway) and tryptophan biosynthesis. Therefore PRPP synthases catalyzing PRPP are believed to be essential for all free living organisms [PMID 15820655]. PRPP may be synthesized from ribose 5-phosphate by PRPP synthase or, alternately, by the enzymes phosphopentomutase, ribose 1-phosphokinase (putative), and ribose 1,5-bisphosphokinase as shown in E. coli [PMID 12700258]. About the pathway: The PRPP synthases catalyzing the formation of PRPP from ribose 5-phosphate (RPP) can be divided into two classes. Class 1 comprises the 'classical' PRPP synthases requiring inorganic phosphate (Pi) for maximal activity. Class 2 is a recently discovered novel group of PRPP synthases which do not need Pi for activity, exhibit a low specificity for diphosphoryl donors and lack allosteric regulation [PMID 11278632] [PMID 11604537]. The genes encoding four isoforms of 5-phospho-D-ribosyl alpha-1-diphosphate synthase, i.e. PRPP synthases 1 to 4 have been identified in Arabidopsis thaliana and partially characterized. PRPP synthases 1 and 2 belong to the classic class I and reach maximal activity only when provided with Pi whereas PRPP synthases 3 and 4 were independent of Pi for activity [PMID 10082968]. The occurrence of those two classes of PRPP synthases in plants has been discussed as a functional redundancy that may support the PRPP formation over a wide range and more independent of intracellular Pi concentrations.
